A KEGG organism pathway
Organism: Yoonia vestfoldensis (Prokaryotes > Bacteria > Alphaproteobacteria > Yoonia)
Projected from a reference pathway through KEGG orthologs, so not all of it need apply to this organism.

## Reactions
Homogentisate => 4-Maleylacetoacetate. Homogentisate + Oxygen <=> 4-Maleylacetoacetate (R02519, EC 1.13.11.5). Catalysed by homogentisate 1,2-dioxygenase: hmgA (LOKVESSMR4R_00432).
4-Fumarylacetoacetate => Fumarate + Acetoacetate. Acetoacetate + Fumarate <=> 4-Fumarylacetoacetate + H2O (R01364, EC 3.7.1.2). Catalysed by fumarylacetoacetase: LOKVESSMR4R_00434.
Acrylamide => Acrylic acid. Acrylic acid + Ammonia <=> Acrylamide + H2O (R05551, EC 3.5.1.4). Catalysed by amidase: amiD (LOKVESSMR4R_01941).
3-Vinylcatechol => 2-Hydroxy-6-oxoocta-2,4,7-trienoate. 3-Vinylcatechol + Oxygen <=> 2-Hydroxy-6-oxoocta-2,4,7-trienoate (R05404, EC 1.13.11.2). Catalysed by catechol 2,3-dioxygenase: catE (LOKVESSMR4R_02769).
2-Phenylacetamide => Phenylacetic acid. 2-Phenylacetamide + H2O <=> Phenylacetic acid + Ammonia (R02540, EC 3.5.1.4). Catalysed by amidase: amiD.

Name of this pathway: Styrene degradation - Yoonia vestfoldensis
KEGG pathway lvs00643
Class: Metabolism > Xenobiotics biodegradation and metabolism
